Phenazine biosynthesis - Enterobacter mori
KEGG pathway emor00405
Organism: Enterobacter mori (Prokaryotes > Bacteria > Enterobacteria > Enterobacter)
Derived from the reference map by orthology, which does not show that the pathway is active here.
Class: Metabolism > Biosynthesis of other secondary metabolites

[Reactions]
- Chorismate => Anthranilate. Chorismate + L-Glutamine <=> Anthranilate + Pyruvate + L-Glutamate (R00986, EC 4.1.3.27). Catalysed by anthranilate synthase component I: L6Y89_11985.
